A KEGG organism pathway
Organism: Limnobacter profundi (Prokaryotes > Bacteria > Betaproteobacteria > Limnobacter)
Derived from the reference map by orthology, which does not show that the pathway is active here.

[Reactions]
* 2-Chloroethanol => Chloroacetaldehyde. 2-Chloroethanol + 2 Ferricytochrome c <=> Chloroacetaldehyde + 2 Ferrocytochrome c + 2 H+ (R05285, EC 1.1.2.8). Catalysed by alcohol dehydrogenase (cytochrome c): HKT17_04220, HKT17_04265.
* Chloroacetic acid => Glycolate. Chloroacetic acid + H2O <=> Glycolate + Hydrochloric acid (R05287, EC 3.8.1.2). Catalysed by 2-haloacid dehalogenase: HKT17_05135, HKT17_15035.
* trans-3-Chloro-2-propene-1-ol => trans-3-Chloroallyl aldehyde. trans-3-Chloro-2-propene-1-ol + NAD+ <=> trans-3-Chloroallyl aldehyde + NADH + H+ (R05233, EC 1.1.1.1). Catalysed by S-(hydroxymethyl)glutathione dehydrogenase / alcohol dehydrogenase: HKT17_11210.
* cis-3-Chloro-2-propene-1-ol => cis-3-Chloroallyl aldehyde. cis-3-Chloro-2-propene-1-ol + NAD+ <=> cis-3-Chloroallyl aldehyde + NADH + H+ (R05234, EC 1.1.1.1). Catalysed by S-(hydroxymethyl)glutathione dehydrogenase / alcohol dehydrogenase: HKT17_11210.

The pathway described above: Chloroalkane and chloroalkene degradation - Limnobacter profundi
KEGG pathway limn00625
Class: Metabolism > Xenobiotics biodegradation and metabolism
